A KEGG organism pathway
Organism: Leptotrichia mesophila (Prokaryotes > Bacteria > Fusobacteriota > Leptotrichia)
Projected from a reference pathway through KEGG orthologs, so not all of it need apply to this organism.
Only part of this genome's gene assignments is listed here.

## Genes
ligA (AB8B23_05780): DNA ligase (NAD+) [K01972; EC 6.5.1.2]
dnaB (AB8B23_09895): replicative DNA helicase [K02314; EC 5.6.2.3]
dnaG (AB8B23_02005): DNA primase [K02316; EC 2.7.7.101]
dnaE (AB8B23_08625): DNA polymerase III subunit alpha [K02337; EC 2.7.7.7]
dnaN (AB8B23_06335): DNA polymerase III subunit beta [K02338; EC 2.7.7.7]
holA (AB8B23_02810): DNA polymerase III subunit delta [K02340; EC 2.7.7.7]
AB8B23_06225: exonuclease domain-containing protein [K02342; EC 2.7.7.7]
dnaX (AB8B23_09905): DNA polymerase III subunit gamma/tau [K02343; EC 2.7.7.7]

The pathway described above: DNA replication - Leptotrichia mesophila
KEGG pathway lmes03030
Class: Genetic Information Processing > Replication and repair

A complex network of interacting proteins and enzymes is required for DNA replication. Generally, DNA replication follows a multistep enzymatic pathway. At the DNA replication fork, a DNA helicase (DnaB or MCM complex) precedes the DNA synthetic machinery and unwinds the duplex parental DNA in cooperation with the SSB or RPA. On the leading strand, replication occurs continuously in a 5 to 3 direction, whereas on the lagging strand, DNA replication occurs discontinuously by synthesis and joining of short Okazaki fragments. In prokaryotes, the leading strand replication apparatus consists of a DNA polymerase (pol III core), a sliding clamp (beta), and a clamp loader (gamma delta complex). The DNA primase (DnaG) is needed to form RNA primers. Normally, during replication of the lagging-strand DNA template, an RNA primer is removed either by an RNase H or by the 5 to 3 exonuclease activity of DNA pol I, and the DNA ligase joins the Okazaki fragments. In eukaryotes, three DNA polymerases (alpha, delta, and epsilon) have been identified. DNA primase forms a permanent complex with DNA polymerase alpha. PCNA and RFC function as a clamp and a clamp loader. FEN 1 and RNase H1 remove the RNA from the Okazaki fragments and DNA ligase I joins the DNA.
